Spermidine biosynthesis in Burkholderia singularis

Class: Amine and polyamine biosynthesis. Proteins placed by automatic annotation (unreviewed entries).

Sub-pathway: spermidine from putrescine
Step 1 of 1: spermidine synthase (EC 2.5.1.16). Genes: speE (WS67_10305, A0A103E4D4)
  S-adenosyl 3-(methylsulfanyl)propylamine + putrescine = S-methyl-5'-thioadenosine + spermidine + H(+) [RHEA:12721]
